External stimuli response > drought
Chlamydomonas reinhardtii, MapMan bin assignment (PLAZA 5.0)

Identifier: 26.5
Parent bin: External stimuli response
Child terms with annotated genes: External stimuli response > drought > stomatal closure signalling (2)

External stimuli response > drought > stomatal closure signalling (2):
CHLRE_03g176550v5, CHLRE_12g497300v5
